# Integrated stress response (ISR) signaling pathway - Desulfovibrio desulfuricans ATCC 27774
KEGG pathway dds04156
Organism: Desulfovibrio desulfuricans ATCC 27774 (Prokaryotes > Bacteria > Thermodesulfobacteriota > Desulfovibrio)
Derived from the reference map by orthology, which does not show that the pathway is active here.
Class: Cellular Processes > Cell growth and death

Genes:
- Ddes_2197: heat shock protein Hsp90 [K04079]
- Ddes_R0045: tRNA-Met [K14230]
- Ddes_R0065: tRNA-Met [K14230]
- Ddes_R0068: tRNA-Met [K14230]
- Ddes_2151: chaperone protein DnaK [K04043]
- Ddes_1548: chaperonin GroEL [K04077; EC 5.6.1.7]
